Organism: Trinickia terrae. Proteins placed by automatic annotation (unreviewed entries).

Sub-pathway: dimethylallyl diphosphate from (2E)-4-hydroxy-3-methylbutenyl diphosphate
Step 1 of 1: 4-hydroxy-3-methylbut-2-enyl diphosphate reductase (EC 1.17.7.4). Genes: ispH (FAZ69_25015, A0A4U1HRZ9)
  isopentenyl diphosphate + 2 oxidized [2Fe-2S]-[ferredoxin] + H2O = (2E)-4-hydroxy-3-methylbut-2-enyl diphosphate + 2 reduced [2Fe-2S]-[ferredoxin] + 2 H(+) [RHEA:24488]
  dimethylallyl diphosphate + 2 oxidized [2Fe-2S]-[ferredoxin] + H2O = (2E)-4-hydroxy-3-methylbut-2-enyl diphosphate + 2 reduced [2Fe-2S]-[ferredoxin] + 2 H(+) [RHEA:24825]
Step 1 of 1: 4-hydroxy-3-methylbut-2-enyl diphosphate reductase (EC 1.17.7.4). Genes: ispH (FAZ69_14685, A0A4U1I584)
  dimethylallyl diphosphate + 2 oxidized [2Fe-2S]-[ferredoxin] + H2O = (2E)-4-hydroxy-3-methylbut-2-enyl diphosphate + 2 reduced [2Fe-2S]-[ferredoxin] + 2 H(+) [RHEA:24825]
  isopentenyl diphosphate + 2 oxidized [2Fe-2S]-[ferredoxin] + H2O = (2E)-4-hydroxy-3-methylbut-2-enyl diphosphate + 2 reduced [2Fe-2S]-[ferredoxin] + 2 H(+) [RHEA:24488]

Pathway: dimethylallyl diphosphate biosynthesis (isoprenoid biosynthesis) in Trinickia terrae.
